# Lipid metabolism > fatty acid biosynthesis > endoplasmic reticulum-localized fatty acid elongase (FAE) system > fatty acid elongation complex

Organism: Malus domestica
Source: MapMan bin assignment (PLAZA 5.0)

Lipid metabolism > fatty acid biosynthesis > endoplasmic reticulum-localized fatty acid elongase (FAE) system > fatty acid elongation complex > 3-ketoacyl-CoA reductase (KCR) (6):
- MD10G1021200
- MD13G1107000
- MD13G1107400
- MD16G1107100
- MD16G1107200
- MD16G1107400

Lipid metabolism > fatty acid biosynthesis > endoplasmic reticulum-localized fatty acid elongase (FAE) system > fatty acid elongation complex > 3-hydroxyacyl-CoA dehydratase (HCD) (1):
MD01G1038800

Lipid metabolism > fatty acid biosynthesis > endoplasmic reticulum-localized fatty acid elongase (FAE) system > fatty acid elongation complex > enoyl-CoA reductase (ECR) (2):
- MD01G1133600
- MD07G1197900

Lipid metabolism > fatty acid biosynthesis > endoplasmic reticulum-localized fatty acid elongase (FAE) system > fatty acid elongation complex > condensing enzyme activities (40):
- MD00G1025800
- MD00G1059400
- MD00G1066000
- MD01G1087400
- MD01G1118800
- MD01G1119200
- MD01G1119300
- MD01G1188700
- MD02G1155100
- MD03G1102500
- MD04G1001400
- MD05G1034400
- MD05G1065300
- MD07G1157600
- MD07G1187000
- MD07G1187200
- MD07G1187400
- MD07G1187800
- MD08G1031000
- MD08G1036600
- MD08G1046600
- MD08G1151400
- MD08G1227900
- MD08G1230400
- MD08G1230500
- MD10G1036400
- MD10G1075000
- MD11G1116500
- MD13G1042400
- MD13G1203100
- MD14G1093000
- MD15G1026500
- MD15G1118900
- MD15G1178600
- MD15G1269600
- MD15G1365400
- MD15G1421700
- MD15G1421900
- MD16G1043300
- MD16G1166800

Identifier: 5.1.6.1
Parent bin: Lipid metabolism > fatty acid biosynthesis > endoplasmic reticulum-localized fatty acid elongase (FAE) system
Child terms with annotated genes: Lipid metabolism > fatty acid biosynthesis > endoplasmic reticulum-localized fatty acid elongase (FAE) system > fatty acid elongation complex > 3-ketoacyl-CoA reductase (KCR) (6); Lipid metabolism > fatty acid biosynthesis > endoplasmic reticulum-localized fatty acid elongase (FAE) system > fatty acid elongation complex > 3-hydroxyacyl-CoA dehydratase (HCD) (1); Lipid metabolism > fatty acid biosynthesis > endoplasmic reticulum-localized fatty acid elongase (FAE) system > fatty acid elongation complex > enoyl-CoA reductase (ECR) (2); Lipid metabolism > fatty acid biosynthesis > endoplasmic reticulum-localized fatty acid elongase (FAE) system > fatty acid elongation complex > condensing enzyme activities (40)
